One subsystem of EMBL GEMs Methylomonas koyamae R 45383, a genome-scale metabolic model of Methylomonas koyamae R 45383: 3 reactions and 3 genes.
The model file names no subsystems; reactions are grouped by the subsystem or pathway that their identifiers have in BiGG, VMH, KEGG or MetaCyc, so a group may be only a fragment of its pathway.

1. Glutamine synthetase, EC 6.3.1.2
   ATP + L-Glutamate + Ammonium -> ADP + L-Glutamine + H+ + Phosphate  (cytosol)
   Genes: WP_064024321.1

2. Glutaminase, EC 6.3.5.5
   L-Glutamine + H2O -> L-Glutamate + Ammonium  (cytosol)
   Genes: WP_064031668.1

3. Glutamate Decarboxylase, EC 4.1.1.15
   L-Glutamate + H+ -> 4-Aminobutanoate + CO2  (cytosol)
   Genes: WP_082885432.1

Genes: WP_064024321.1, WP_082885432.1, WP_064031668.1

Subsystem: Glutamate metabolism